Organism: Brachyspira pilosicoli 95/1000. Proteins placed by automatic annotation (unreviewed entries).

Other members. Genes: lspA (BP951000_1723, D8IEY1)

Pathway: lipoprotein biosynthesis (signal peptide cleavage) (protein modification) in Brachyspira pilosicoli 95/1000.
